# Lysine biosynthesis - Allobaculum sp. Allo2
KEGG pathway allo00300
Organism: Allobaculum sp. Allo2 (Prokaryotes > Bacteria > other Bacillota > Allobaculum)
Derived from the reference map by orthology, which does not show that the pathway is active here.
Only part of this genome's gene assignments is listed here.
Class: Metabolism > Amino acid metabolism

Reactions
(2S,4S)-4-Hydroxy-2,3,4,5-tetrahydrodipicolinate => 2,3,4,5-Tetrahydrodipicolinate. 2,3,4,5-Tetrahydrodipicolinate + NAD+ + H2O <=> (2S,4S)-4-Hydroxy-2,3,4,5-tetrahydrodipicolinate + NADH + H+ (R04198, EC 1.17.1.8). Catalysed by 4-hydroxy-tetrahydrodipicolinate reductase: dapB (KWG61_04400).
(2S,4S)-4-Hydroxy-2,3,4,5-tetrahydrodipicolinate => 2,3,4,5-Tetrahydrodipicolinate. 2,3,4,5-Tetrahydrodipicolinate + NADP+ + H2O <=> (2S,4S)-4-Hydroxy-2,3,4,5-tetrahydrodipicolinate + NADPH + H+ (R04199, EC 1.17.1.8). Catalysed by 4-hydroxy-tetrahydrodipicolinate reductase: dapB.
LL-2,6-Diaminoheptanedioate <=> meso-2,6-Diaminoheptanedioate (R02735, EC 5.1.1.7). Catalysed by diaminopimelate epimerase: dapF (KWG61_03320).
N-Succinyl-2-L-amino-6-oxoheptanedioate <=> N-Succinyl-LL-2,6-diaminoheptanedioate. N-Succinyl-LL-2,6-diaminoheptanedioate + 2-Oxoglutarate <=> N-Succinyl-2-L-amino-6-oxoheptanedioate + L-Glutamate (R04475, EC 2.6.1.17). Catalysed by acetylornithine/N-succinyldiaminopimelate aminotransferase: KWG61_03425.
